Xylan degradation in Xylanimonas oleitrophica

Class: Glycan degradation. Proteins placed by automatic annotation (unreviewed entries).

Other members. Genes: DNL40_10845 (A0A2W5WMP6)
